Pathway: Sulfur relay system - Litchfieldia suaedae
KEGG pathway csua04122
Organism: Litchfieldia suaedae (Prokaryotes > Bacteria > Bacilli > Litchfieldia)
Genes are placed on KEGG's reference pathway by orthology. The organism may not use every step.
Class: Genetic Information Processing > Folding, sorting and degradation

Interactions and regulation (reference wiring, genes placed by orthology)
  Key: -> activation, -| inhibition, => induced expression, =| repressed expression, --- binding, -+- dissociation, ..> indirect effect, -/- lost interaction, ... state change.
  IM538_17795 [iscS]/IM538_17975 [iscS]/IM538_18870 [iscS] -> IM538_15295 [TST]
  IM538_17795 [iscS]/IM538_17975 [iscS]/IM538_18870 [iscS] -> IM538_05875 [tusA]
  moaD -> IM538_05250 [MOCS2B]
  IM538_17795 [iscS]/IM538_17975 [iscS]/IM538_18870 [iscS] -> thiI
  thiI --- IM538_04310 [thiF]
  thiS -> IM538_04310 [thiF]

Genes
  mnmA (IM538_17790): tRNA 2-thiouridine(34) synthase MnmA [K00566; EC 2.8.1.13]
  IM538_15295: sulfurtransferase [K01011; EC 2.8.1.1, 2.8.1.2]
  IM538_04310: thiazole biosynthesis adenylyltransferase ThiF [K03148; EC 2.7.7.73]
  thiI (IM538_18865): tRNA 4-thiouridine(8) synthase ThiI [K03151; EC 2.8.1.4]
  thiS (IM538_04300): sulfur carrier protein [K03154]
  IM538_05250: molybdenum cofactor biosynthesis protein MoaE [K03635; EC 2.8.1.12]
  moaD (IM538_05255): sulfur-carrier protein [K03636]
  moaC (IM538_01340): cyclic pyranopterin monophosphate synthase MoaC [K03637; EC 4.6.1.17]
  IM538_18805: MogA/MoaB family molybdenum cofactor biosynthesis protein [K03638; EC 2.7.7.75]
  moaA (IM538_06395): GTP 3',8-cyclase MoaA [K03639; EC 4.1.99.22]
  IM538_05875: sulfurtransferase TusA family protein [K04085; EC 2.8.1.-]
  IM538_17795: cysteine desulfurase [K04487; EC 2.8.1.7]
  IM538_17975: IscS subfamily cysteine desulfurase [K04487; EC 2.8.1.7]
  IM538_18870: cysteine desulfurase [K04487; EC 2.8.1.7]
